Organism: Homo sapiens
Evidence: text mining, prediction, high-throughput screens or automatic expansion of pathway diagrams; not curated as such by hand

Text-mined or predicted regulation:
- Transcription factors without a cited paper, each regulates transcription of [this gene product]: CTCF, EGR1, TFAP2C [PAZAR, DoRothEA confidence D]; EP300, NANOG, USF1, USF2 [ENCODE-distal]; POU2F2 [ENCODE-proximal]

Target: STAC3
Identifier: Q96MF2
Protein name: SH3 and cysteine-rich domain-containing protein 3